MapMan bin: RNA biosynthesis > RNA polymerase II-dependent transcription > transcription initiation > TFIIh basal transcription factor complex > CAK kinase module > cyclin component
Species: Carica papaya
Database: MapMan bin assignment (PLAZA 5.0)
Identifier: 15.3.3.5.2.1
Parent bin: RNA biosynthesis > RNA polymerase II-dependent transcription > transcription initiation > TFIIh basal transcription factor complex > CAK kinase module

Genes assigned to this bin (1):
- Cpa.g.sc28.137
